DNA replication in Tepidicella xavieri

Class: Genetic information processing. Proteins placed by automatic annotation (unreviewed entries).

Member: ribonucleoside-diphosphate reductase (EC 1.17.4.1). Genes: DFR43_101213 (A0A4R6UES9), DFR43_101212 (A0A4R6UIS7)
  a 2'-deoxyribonucleoside 5'-diphosphate + [thioredoxin]-disulfide + H2O = a ribonucleoside 5'-diphosphate + [thioredoxin]-dithiol [RHEA:23252]
